# Cellular respiration > oxidative phosphorylation > NADH dehydrogenase complex > non-core modules > alpha subcomplex

Organism: Quercus lobata
Source: MapMan bin assignment (PLAZA 5.0)

Cellular respiration > oxidative phosphorylation > NADH dehydrogenase complex > non-core modules > alpha subcomplex > component NDUFA1 (1):
LOC115953353

Cellular respiration > oxidative phosphorylation > NADH dehydrogenase complex > non-core modules > alpha subcomplex > component NDUFA13 (1):
LOC115994923

Cellular respiration > oxidative phosphorylation > NADH dehydrogenase complex > non-core modules > alpha subcomplex > component NDUFA2 (1):
- QL03p047951

Cellular respiration > oxidative phosphorylation > NADH dehydrogenase complex > non-core modules > alpha subcomplex > component NDUFA5 (1):
- LOC115960956 (NADH-ubiquinone oxidoreductase-like protein)

Cellular respiration > oxidative phosphorylation > NADH dehydrogenase complex > non-core modules > alpha subcomplex > component NDUFA6 (1):
LOC115987396

Cellular respiration > oxidative phosphorylation > NADH dehydrogenase complex > non-core modules > alpha subcomplex > component NDUFA7 (1):
- LOC115965345 (furry)

Cellular respiration > oxidative phosphorylation > NADH dehydrogenase complex > non-core modules > alpha subcomplex > component NDUFA8 (1):
LOC115995207

Cellular respiration > oxidative phosphorylation > NADH dehydrogenase complex > non-core modules > alpha subcomplex > component NDUFA9 (1):
LOC115960675

Cellular respiration > oxidative phosphorylation > NADH dehydrogenase complex > non-core modules > alpha subcomplex > component NDUFA12 (1):
LOC115960966

Identifier: 2.4.1.4.1
Parent bin: Cellular respiration > oxidative phosphorylation > NADH dehydrogenase complex > non-core modules
Child terms with annotated genes: Cellular respiration > oxidative phosphorylation > NADH dehydrogenase complex > non-core modules > alpha subcomplex > component NDUFA1 (1); Cellular respiration > oxidative phosphorylation > NADH dehydrogenase complex > non-core modules > alpha subcomplex > component NDUFA13 (1); Cellular respiration > oxidative phosphorylation > NADH dehydrogenase complex > non-core modules > alpha subcomplex > component NDUFA2 (1); Cellular respiration > oxidative phosphorylation > NADH dehydrogenase complex > non-core modules > alpha subcomplex > component NDUFA5 (1); Cellular respiration > oxidative phosphorylation > NADH dehydrogenase complex > non-core modules > alpha subcomplex > component NDUFA6 (1); Cellular respiration > oxidative phosphorylation > NADH dehydrogenase complex > non-core modules > alpha subcomplex > component NDUFA7 (1); Cellular respiration > oxidative phosphorylation > NADH dehydrogenase complex > non-core modules > alpha subcomplex > component NDUFA8 (1); Cellular respiration > oxidative phosphorylation > NADH dehydrogenase complex > non-core modules > alpha subcomplex > component NDUFA9 (1); Cellular respiration > oxidative phosphorylation > NADH dehydrogenase complex > non-core modules > alpha subcomplex > component NDUFA12 (1)
